Pinene, camphor and geraniol degradation - Leeuwenhoekiella palythoae
KEGG pathway lpal00907
Organism: Leeuwenhoekiella palythoae (Prokaryotes > Bacteria > Bacteroidota > Leeuwenhoekiella)
Derived from the reference map by orthology, which does not show that the pathway is active here.
Only part of this genome's gene assignments is listed here.
Class: Metabolism > Metabolism of terpenoids and polyketides

## Reactions
* 3-Hydroxy-3-(4-methylpent-3-en-1-yl)glutaryl-CoA => 7-Methyl-3-oxo-6-octenoyl-CoA. 3-Hydroxy-3-(4-methylpent-3-en-1-yl)glutaryl-CoA <=> 7-Methyl-3-oxo-6-octenoyl-CoA + Acetate (R08090, EC 4.1.3.4). Catalysed by hydroxymethylglutaryl-CoA lyase: LDL79_14845.
* 7-Methyl-3-oxo-6-octenoyl-CoA => 5-Methylhex-4-enoyl-CoA. 7-Methyl-3-oxo-6-octenoyl-CoA + CoA <=> 5-Methylhex-4-enoyl-CoA + Acetyl-CoA (R08091, EC 2.3.1.16). Catalysed by acetyl-CoA acyltransferase: LDL79_00185.
* 5-Methyl-3-oxo-4-hexenoyl-CoA => 3-Methylcrotonyl-CoA. 5-Methyl-3-oxo-4-hexenoyl-CoA + CoA <=> 3-Methylcrotonyl-CoA + Acetyl-CoA (R08095, EC 2.3.1.16). Catalysed by acetyl-CoA acyltransferase: LDL79_00185.
